Isopentenyl diphosphate biosynthesis via mevalonate pathway in Bifiguratus adelaidae

Class: Isoprenoid biosynthesis. Proteins placed by automatic annotation (unreviewed entries).

Sub-pathway: isopentenyl diphosphate from (R)-mevalonate
Step 1 of 3: mevalonate kinase (EC 2.7.1.36). Genes: BZG36_04860 (A0A261XVP1)
  (R)-mevalonate + ATP = (R)-5-phosphomevalonate + ADP + H(+) [RHEA:17065]
Step 2 of 3: phosphomevalonate kinase (EC 2.7.4.2). Genes: BZG36_02021 (A0A261Y222)
  (R)-5-phosphomevalonate + ATP = (R)-5-diphosphomevalonate + ADP [RHEA:16341]
